Cell cycle organisation > DNA replication > elongation > DNA-tracking platform > PCNA sliding clamp loader complex > component RFC1
Trifolium pratense, MapMan bin assignment (PLAZA 5.0)

Identifier: 13.2.3.4.2.1
Parent bin: Cell cycle organisation > DNA replication > elongation > DNA-tracking platform > PCNA sliding clamp loader complex

Genes assigned to this bin (1):
- TPR.G4657
